L-valine biosynthesis in Sinobacterium caligoides

Class: Amino-acid biosynthesis. Proteins placed by automatic annotation (unreviewed entries).

Sub-pathway: L-valine from pyruvate
Step 1 of 4: acetolactate synthase (EC 2.2.1.6). Genes: EDC56_1051 (A0A3N2E0A6), EDC56_1062 (A0A3N2E0B4), EDC56_1061 (A0A3N2E0H6), EDC56_1352 (A0A3N2E115), EDC56_1052 (A0A3N2E1I7), EDC56_1353 (A0A3N2E277)
  2 pyruvate + H(+) = (2S)-2-acetolactate + CO2 [RHEA:25249]
Step 2 of 4: ketol-acid reductoisomerase (NADP(+)) (EC 1.1.1.86); ketol-acid reductoisomerase [NAD(P)(+)] (EC 1.1.1.383). Genes: ilvC (EDC56_3350, A0A3N2DFP7)
  (2R)-2,3-dihydroxy-3-methylbutanoate + NADP(+) = (2S)-2-acetolactate + NADPH + H(+) [RHEA:22068]
  (2R,3R)-2,3-dihydroxy-3-methylpentanoate + NADP(+) = (S)-2-ethyl-2-hydroxy-3-oxobutanoate + NADPH + H(+) [RHEA:13493]
Step 3 of 4: dihydroxy-acid dehydratase (EC 4.2.1.9). Genes: ilvD (EDC56_3072, A0A3N2DGC1)
  (2R,3R)-2,3-dihydroxy-3-methylpentanoate = (S)-3-methyl-2-oxopentanoate + H2O [RHEA:27694]
  (2R)-2,3-dihydroxy-3-methylbutanoate = 3-methyl-2-oxobutanoate + H2O [RHEA:24809]
Step 4 of 4: branched-chain-amino-acid transaminase (EC 2.6.1.42). Genes: ilvE (EDC56_3066, A0A3N2DGG6)
  L-leucine + 2-oxoglutarate = 4-methyl-2-oxopentanoate + L-glutamate [RHEA:18321]
  L-isoleucine + 2-oxoglutarate = (S)-3-methyl-2-oxopentanoate + L-glutamate [RHEA:24801]
  L-valine + 2-oxoglutarate = 3-methyl-2-oxobutanoate + L-glutamate [RHEA:24813]
